AMP biosynthesis via salvage pathway in Syntrophus gentianae

Class: Purine metabolism. Proteins placed by automatic annotation (unreviewed entries).

Sub-pathway: AMP from ADP
Step 1 of 1: adenylate kinase (EC 2.7.4.3). Genes: adk (SAMN04489760_11067, A0A1H7XFQ4), adk (SAMN04489760_11288, A0A1H7XW17)
  AMP + ATP = 2 ADP [RHEA:12973]
